Lipopolysaccharide biosynthesis in Neisseria sicca VK64
Subsystem of AGORA2 Neisseria sicca VK64, a genome-scale metabolic model of Neisseria sicca VK64, version 2.01. It holds 31 reactions and 18 genes.
Reactions are grouped by the subsystem they have in other AGORA2 strains.

1. Glucosyltransferase IV, reversible, EC 2.4.1.-
   phosphate + Sucrose ⇌ D-Fructose + D-Glucose 1-phosphate  (cytoplasm)
   Genes: HMPREF1051_RS04985

2. 3-deoxy-D-manno-octulosonic-acid 8-phosphate synthease, reversible, EC 2.5.1.55
   D-Arabinose 5-phosphate + H2O + Phosphoenolpyruvate ⇌ 3-Deoxy-D-manno-octulosonate 8-phosphate + phosphate  (cytoplasm)
   Genes: HMPREF1051_RS09060

3. 3-deoxy-manno-octulosonate-8-phosphatase, EC 3.1.3.45
   H2O + 3-Deoxy-D-manno-octulosonate 8-phosphate → 3-Deoxy-D-manno-2-octulosonate + phosphate  (cytoplasm)
   Genes: HMPREF1051_RS06520

4. 3-deoxy-manno-octulosonate cytidylyltransferase, EC 2.7.7.38
   CTP + 3-Deoxy-D-manno-2-octulosonate → CMP-3-deoxy-D-manno-octulosonate + Diphosphate  (cytoplasm)
   Genes: HMPREF1051_RS11925

5. 3-deoxy-D-manno-octulosonic acid transferase, EC 2.4.99.13
   CMP-3-deoxy-D-manno-octulosonate + KDO-lipid IV(A) ⇌ CMP + H+ + KDO(2)-lipid IV(A)  (cytoplasm)
   Genes: HMPREF1051_RS09595

6. Endotoxin Synthesis (lauroyl transferase), EC 2.3.1.-
   Dodecanoyl-ACP (n-C12:0ACP) + KDO(2)-lipid IV(A) → acyl carrier protein + KDO(2)-lipid IV(A) with laurate  (cytoplasm)
   Genes: HMPREF1051_RS10850 or HMPREF1051_RS08895

7. Endotoxin Synthesis (myristoyl transferase), EC 2.3.1.-
   KDO(2)-lipid IV(A) with laurate + Myristoyl-ACP (n-C14:0ACP) → acyl carrier protein + KDO(2)-lipid (A)  (cytoplasm)

8. heptosyltransferase I (LPS core synthesis), EC 2.4.1.-
   ADP-L-glycero-D-manno-heptose + KDO(2)-lipid (A) → ADP + H+ + heptosyl-kdo2-lipidA  (cytoplasm)
   Genes: HMPREF1051_RS07070

9. heptosyltransferase II (LPS core synthesis), EC 2.4.1.-
   ADP-L-glycero-D-manno-heptose + heptosyl-kdo2-lipidA → ADP + H+ + heptosyl-heptosyl-kdo2-lipidA  (cytoplasm)
   Genes: HMPREF1051_RS04190

10. LPS heptose kinase I (LPS core synthesis), EC 2.7.1.166
   ATP + heptosyl-heptosyl-kdo2-lipidA → ADP + H+ + phospho-heptosyl-heptosyl-kdo2-lipidA  (cytoplasm)

11. heptosyltransferase III (LPS core synthesis), EC 2.4.1.-
   ADP-L-glycero-D-manno-heptose + phospho-heptosyl-heptosyl-kdo2-lipidA → ADP + H+ + heptosyl-phospho-heptosyl-heptosyl-kdo2-lipidA  (cytoplasm)
   Genes: HMPREF1051_RS06900

12. LPS heptose kinase II (LPS core synthesis), EC 2.7.1.167
   ATP + heptosyl-phospho-heptosyl-heptosyl-kdo2-lipidA → ADP + H+ + phospho-heptosyl-phospho-heptosyl-heptosyl-kdo2-lipidA  (cytoplasm)

13. 3-deoxy-D-manno-octulosonic acid transferase III (LPS core biosynthesis), EC 2.4.99.12
   CMP-3-deoxy-D-manno-octulosonate + phospho-heptosyl-phospho-heptosyl-heptosyl-kdo2-lipidA → CMP + H+ + kdo-phospho-heptosyl-phospho-heptosyl-heptosyl-kdo2-lipidA  (cytoplasm)

14. rhamnosyltransferase I (LPS core biosynthesis), EC 2.4.1.-
   dTDP-L-rhamnose + kdo-phospho-heptosyl-phospho-heptosyl-heptosyl-kdo2-lipidA → dTDP + H+ + inner core oligosaccharide lipid A (E coli)  (cytoplasm)

15. glucosyltransferase I (LPS core synthesis), EC 2.4.1.-
   inner core oligosaccharide lipid A (E coli) + UDPglucose → glucosyl-inner core oligosaccharide lipid A + H+ + UDP  (cytoplasm)

16. galactosyltransferase I (LPS core synthesis), EC 2.4.1.-
   glucosyl-inner core oligosaccharide lipid A + UDPglucose → galactosyl-glucosyl-inner core oligosaccharide lipid A + H+ + UDP  (cytoplasm)

17. glucosyltransferase II (LPS core synthesis), EC 2.4.1.-
   galactosyl-glucosyl-inner core oligosaccharide lipid A + UDPglucose → glucosyl-galactosyl-glucosyl-inner core oligosaccharide lipid A + H+ + UDP  (cytoplasm)

18. glucosyltransferase III (LPS core synthesis), EC 2.4.1.-
   glucosyl-galactosyl-glucosyl-inner core oligosaccharide lipid A + UDPglucose → glucosyl-glucosyl-galactosyl-glucosyl-inner core oligosaccharide lipid A + H+ + UDP  (cytoplasm)

19. heptosyltransferase IV (LPS core synthesis), EC 2.4.1.56
   ADP-L-glycero-D-manno-heptose + glucosyl-glucosyl-galactosyl-glucosyl-inner core oligosaccharide lipid A → ADP + core oligosaccharide lipid A + H+  (cytoplasm)

20. 3-deoxy-D-manno-octulosonic acid transferase, EC 2.4.99.12
   CMP-3-deoxy-D-manno-octulosonate + 2,3,23-Tetrakis(beta-hydroxymyristoyl)-D-glucosaminyl-1,6-beta-D-glucosamine 1,4-bisphosphate → CMP + H+ + KDO-lipid IV(A)  (cytoplasm)
   Genes: HMPREF1051_RS09595

21. sedoheptulose 7-phosphate isomerase (reversible), EC 5.3.1.-
   Sedoheptulose 7-phosphate ⇌ D-Glycero-D-manno-heptose 7-phosphate  (cytoplasm)

22. D-glycero-D-manno-heptose 7-phosphate kinase, EC 2.7.1.167, 2.7.7.70
   ATP + D-Glycero-D-manno-heptose 7-phosphate → ADP + D-Glycero-D-manno-heptose 1,7-bisphosphate + H+  (cytoplasm)

23. D-glycero-D-manno-heptose 1,7-bisphosphate phosphatase, EC 3.1.3.82, 3.1.3.83
   D-Glycero-D-manno-heptose 1,7-bisphosphate + H2O → D-Glycero-D-manno-heptose 1-phosphate + phosphate  (cytoplasm)
   Genes: HMPREF1051_RS10380

24. D-glycero-D-manno-hepose 1-phosphate adenyltransferase, EC 2.7.1.167, 2.7.7.70
   ATP + D-Glycero-D-manno-heptose 1-phosphate + H+ → ADP-D-glycero-D-manno-heptose + Diphosphate  (cytoplasm)

25. ADP-D-glycero-D-manno-heptose epimerase, EC 5.1.3.20
   ADP-D-glycero-D-manno-heptose → ADP-L-glycero-D-manno-heptose  (cytoplasm)
   Genes: HMPREF1051_RS11890

26. dTDP-4-dehydrorhamnose reductase, reversible, EC 1.1.1.133
   dTDP-4-dehydro-6-deoxy-L-mannose(2-) + H+ + NADPH ⇌ dTDP-L-rhamnose + NADP+  (cytoplasm)
   Genes: HMPREF1051_RS06795

27. UDP-3-O-acetylglucosamine deacetylase, EC 3.5.1.108
   H2O + UDP-3-O-(3-hydroxytetradecanoyl)-N-acetylglucosamine → Acetate + UDP-3-O-(3-hydroxytetradecanoyl)-D-glucosamine  (cytoplasm)
   Genes: HMPREF1051_RS07100

28. UDP-3-O-(3-hydroxymyristoyl)glucosamine acyltransferase, EC 2.3.1.191
   (R)-3-Hydroxytetradecanoyl-[acyl-carrier protein] + UDP-3-O-(3-hydroxytetradecanoyl)-D-glucosamine → acyl carrier protein + H+ + UDP-2,3-bis(3-hydroxytetradecanoyl)glucosamine  (cytoplasm)
   Genes: HMPREF1051_RS09550

29. Lipid A disaccaride synthase, EC 2.4.1.182
   2,3-Bis(3-hydroxytetradecanoyl)-beta-D-glucosaminyl 1-phosphate + UDP-2,3-bis(3-hydroxytetradecanoyl)glucosamine → H+ + Lipid A Disaccharide + UDP  (cytoplasm)
   Genes: HMPREF1051_RS05775

30. Tetraacyldisaccharide 4kinase, EC 2.7.1.130
   ATP + Lipid A Disaccharide → ADP + H+ + 2,3,23-Tetrakis(beta-hydroxymyristoyl)-D-glucosaminyl-1,6-beta-D-glucosamine 1,4-bisphosphate  (cytoplasm)
   Genes: HMPREF1051_RS11945

31. UDP-sugar hydrolase, EC 3.6.1.45
   H2O + UDP-2,3-bis(3-hydroxytetradecanoyl)glucosamine → 2 H+ + 2,3-Bis(3-hydroxytetradecanoyl)-beta-D-glucosaminyl 1-phosphate + UMP  (cytoplasm)
   Genes: HMPREF1051_RS04770

Genes: HMPREF1051_RS11890, HMPREF1051_RS09595, HMPREF1051_RS10850, HMPREF1051_RS08895, HMPREF1051_RS04985, HMPREF1051_RS10380, HMPREF1051_RS07070, HMPREF1051_RS04190, HMPREF1051_RS06900, HMPREF1051_RS11925, HMPREF1051_RS06520, HMPREF1051_RS09060, HMPREF1051_RS05775, HMPREF1051_RS06795, HMPREF1051_RS11945, HMPREF1051_RS09550, HMPREF1051_RS07100, HMPREF1051_RS04770